Reactions with no subsystem in Roseibacterium elongatum DSM 19469 DFL 43
Subsystem of EMBL GEMs Roseibacterium elongatum DSM 19469 DFL 43, a genome-scale metabolic model of Roseibacterium elongatum DSM 19469 DFL 43. It holds 18 reactions and 13 genes.

1. Arsenate reductase (thioredoxin), EC 1.20.4.4
   Arsenate + Reduced thioredoxin → Arsenite + H2O + Oxidized thioredoxin  (cytosol)
   Genes: WP_025313334.1

2. 4 carboxymuconolactone decarboxylase, EC 4.1.1.44
   4-Carboxymuconolactone → CO2 + H+ + 5-Oxo-4,5-dihydrofuran-2-acetate  (cytosol)
   Genes: WP_025310736.1

3. 3 hydroxyacyl CoA dehydratase  3 hydroxydodecanoyl CoA
   (S)-3-Hydroxydodecanoyl-CoA ⇌ H2O + Trans Dodec 2 enoyl CoA  (cytosol)
   Genes: WP_025310685.1

4. NAD(P)H-flavin oxidoreductase, EC 1.5.1.39
   Reduced FMN + NADP+ → FMN + H+ + NADPH  (cytosol)
   Genes: WP_025311490.1

5. Glutaredoxin reductase, EC 1.8.4.2
   Glutaredoxin (oxidized) + 2 Reduced glutathione → Glutaredoxin (reduced) + Oxidized glutathione  (cytosol)
   Genes: WP_025311236.1

6. SCYSSL
   2 Reduced glutathione + S-Sulfo-L-cysteine ⇌ L-Cysteine + Oxidized glutathione + H+ + Sulfite  (cytosol)

7. Biomass reaction
   0.000215957 10-Formyltetrahydrofolate + 0.497466 L-Alanine + 0.000215957 S-Adenosyl-L-methionine + 0.286451 L-Arginine + 0.233442 L-Asparagine + 0.233442 L-Aspartate + 52.4155 ATP + 0.00504062 Calcium + 0.00504062 Chloride + 0.000557809 CoA + 9.68419e-05 Co2+ + 0.129292 CTP + 0.000686609 Cu2+ + 0.0886878 L-Cysteine + 0.0253397 DATP + 0.0261638 DCTP + 0.0261638 DGTP + 0.0253397 DTTP + 0.000215957 FAD + 0.00650293 Fe2+ + 0.00756142 Fe3+ + 0.254849 L-Glutamine + 0.254849 L-Glutamate + 0.59329 Glycine + 0.208303 GTP + 47.0666 H2O + 0.0917461 L-Histidine + 0.281354 L-Isoleucine + 0.189029 Potassium + 0.436303 L-Leucine + 0.332324 L-Lysine + 0.148832 L-Methionine + 0.00840103 Magnesium + 0.000215957 5,10-Methylenetetrahydrofolate + 0.000669178 Mn2+ + 9.68419e-05 Menaquinol 8 + 0.00177318 NAD+ + 0.000432883 NADP+ + 0.179414 L-Phenylalanine + 0.214074 L-Proline + 0.000215957 Pyridoxal 5'-phosphate + 0.000215957 Riboflavin + 0.208977 L-Serine + 0.004201 Sulfate + 0.000215957 5,6,7,8-Tetrahydrofolate + 0.000215957 Thiamine diphosphate + 0.245675 L-Threonine + 0.0550478 L-Tryptophan + 0.133541 L-Tyrosine + 0.0968419 Undecaprenyl-diphospho-N-acetylmuramoyl-(N-acetylglucosamine)-L-ala-D-glu-meso-2,6-diaminopimeloyl-D-ala-D-ala + 0.139553 UTP + 0.409798 L-Valine + 0.000330231 Zinc → 52.2462 ADP + 52.2462 H+ + 52.242 Phosphate + 0.749462 Diphosphate  (cytosol)

8. 3 hydroxyacyl CoA dehydrogenase  acetoacetyl CoA
   Acetoacetyl-CoA + H+ + NADH ⇌ NAD+ + S 3 Hydroxybutyryl CoA  (cytosol)
   Genes: WP_025311735.1

9. 3 hydroxyacyl CoA dehydratase  3 hydroxybutanoyl CoA
   S 3 Hydroxybutyryl CoA ⇌ Crotonoyl-CoA + H2O  (cytosol)
   Genes: WP_025310685.1

10. IMP cyclohydrolase, EC 3.5.4.10
   5-Formamido-1-(5-phospho-D-ribosyl)imidazole-4-carboxamide → H2O + IMP  (cytosol)
   Genes: WP_025311115.1

11. 3-ketoacyl-CoA thiolase, EC 2.3.1.9
   3-Oxohexanoyl-CoA + CoA → Acetyl-CoA + Butanoyl-CoA  (cytosol)
   Genes: WP_025311122.1

12. Hydroxymethylglutaryl CoA synthase (ir), EC 2.3.3.10
   Acetoacetyl-CoA + Acetyl-CoA + H2O → CoA + H+ + Hydroxymethylglutaryl CoA  (cytosol)

13. Phosphoglycerate kinase
   3-Phospho-D-glyceroyl phosphate + ADP ⇌ 3-Phospho-D-glycerate + ATP  (cytosol)
   Genes: WP_025312544.1

14. Phosphoglycerate mutase, EC 5.4.2.12
   3-Phospho-D-glycerate ⇌ D-Glycerate 2-phosphate  (cytosol)
   Genes: WP_025310752.1 or WP_038650176.1

15. Succinyldiaminopimelate transaminase, EC 2.6.1.17
   L-Glutamate + N-Succinyl-2-L-amino-6-oxoheptanedioate → 2-Oxoglutarate + N-Succinyl-LL-2,6-diaminoheptanedioate  (cytosol)
   Genes: WP_025312084.1

16. Cystathionine g lyase
   H2O + L Cystathionine → 2-Oxobutanoate + L-Cysteine + Ammonium  (cytosol)
   Genes: WP_025312898.1

17. Cystathionine b lyase
   H2O + L Cystathionine → L-Homocysteine + Ammonium + Pyruvate  (cytosol)
   Genes: WP_025312898.1

18. Cystathionine b synthase
   L-Homocysteine + L-Serine → H2O + L Cystathionine  (cytosol)

Genes: WP_025313334.1, WP_025310736.1, WP_025312898.1, WP_025310685.1, WP_025311490.1, WP_025311236.1, WP_025311735.1, WP_025311115.1, WP_025311122.1, WP_025312544.1, WP_025310752.1, WP_038650176.1, WP_025312084.1